Organism: Fasciolopsis buskii. Proteins placed by automatic annotation (unreviewed entries).

Sub-pathway: (S)-lactate from pyruvate
Step 1 of 1: L-lactate dehydrogenase (EC 1.1.1.27). Genes: FBUS_06581 (A0A8E0RR26)
  (S)-lactate + NAD(+) = pyruvate + NADH + H(+) [RHEA:23444]

Pathway: pyruvate fermentation to lactate (fermentation) in Fasciolopsis buskii.
